Carnitine biosynthesis in Crotophaga sulcirostris

Class: Amine and polyamine biosynthesis. Proteins placed by automatic annotation (unreviewed entries).

Member: trimethyllysine dioxygenase (EC 1.14.11.8). Genes: Tmlhe (CROSUL_R10212, A0A7K5I5H8)
  N(6),N(6),N(6)-trimethyl-L-lysine + 2-oxoglutarate + O2 = (3S)-3-hydroxy-N(6),N(6),N(6)-trimethyl-L-lysine + succinate + CO2 [RHEA:14181]
Member: gamma-butyrobetaine dioxygenase (EC 1.14.11.1). Genes: Bbox1 (CROSUL_R02160, A0A7K5HG59)
  4-(trimethylamino)butanoate + 2-oxoglutarate + O2 = carnitine + succinate + CO2 [RHEA:24028]
